AGORA2 Lactobacillus salivarius salivarius UCC118: Pyruvate metabolism
Organism: Lactobacillus salivarius salivarius UCC118
15 reactions and 22 genes.
Reactions are grouped by the subsystem they have in other AGORA2 strains.

reaction | equation | compartment | EC | gene rule | PMID
acetaldehyde dehydrogenase (acetylating) | Acetaldehyde + Coenzyme A + Nicotinamide adenine dinucleotide <-> Acetyl-CoA + proton + Nicotinamide adenine dinucleotide - reduced | cytoplasm | 1.2.1.10 | 362948.14.peg.2027 | -
Acetyl-CoA:carbon-dioxide ligase (ADP-forming) | Acetyl-CoA + Carboxybiotin-carboxyl-carrier protein -> Holocarboxylase (biotin covalent bound to Lys residue of apoC) + Malonyl-CoA | cytoplasm | 6.4.1.2 | 362948.14.peg.535 and 362948.14.peg.536 | -
phosphotransacetylase | Acetyl-CoA + hydrogenphosphate <-> Acetyl phosphate + Coenzyme A | cytoplasm | 2.3.1.8 | 362948.14.peg.1225 | -
acetate kinase | Acetate + ATP <-> Acetyl phosphate + ADP | cytoplasm | 2.7.2.1 | 362948.14.peg.1187 or 362948.14.peg.1398 | -
acylphosphatase (2) | Acetyl phosphate + Water -> Acetate + proton + hydrogenphosphate | cytoplasm | 3.6.1.7 | 362948.14.peg.603 | -
alcohol dehydrogenase (glycerol) | D-Glyceraldehyde + proton + Nicotinamide adenine dinucleotide - reduced <-> Glycerol + Nicotinamide adenine dinucleotide | cytoplasm | 1.1.1.1 | (362948.14.peg.1483 and 362948.14.peg.1484) or 362948.14.peg.1853 or 362948.14.peg.2027 | -
Dihydroxyacetone phosphotransferase | glycerone + Phosphoenolpyruvate -> Dihydroxyacetone phosphate + Pyruvate | cytoplasm | 2.7.1.121 | 362948.14.peg.1727 and 362948.14.peg.1728 and 362948.14.peg.1729 | -
D-Lactate Dehydrogenase | D-lactate + Nicotinamide adenine dinucleotide <-> proton + Nicotinamide adenine dinucleotide - reduced + Pyruvate | cytoplasm | 1.1.1.28 | 362948.14.peg.2013 or 362948.14.peg.384 | -
pyruvate formate lyase | Coenzyme A + Pyruvate -> Acetyl-CoA + Formate | cytoplasm | 2.3.1.54 | 362948.14.peg.1999 and 362948.14.peg.2000 | -
pyruvate oxidase | proton + O2 + hydrogenphosphate + Pyruvate -> Acetyl phosphate + Carbon dioxide + Hydrogen peroxide | cytoplasm | 1.2.3.3 | 362948.14.peg.1449 or 362948.14.peg.88 | -
D-Lactate dehydrogenase irreversible | 2 Ferricytochrome c + D-lactate -> 2 Ferrocytochrome C + 2 proton + Pyruvate | cytoplasm | 1.1.2.4, 1.1.2.5 | 362948.14.peg.2013 or 362948.14.peg.384 | -
D-lactate dehydrogenase | D-lactate + Ubiquinone-8 -> Pyruvate + Ubiquinol-8 | cytoplasm | 1.1.2.4 | 362948.14.peg.2013 or 362948.14.peg.384 | -
L-Lactate dehydrogenase, irreversible | 2 Ferricytochrome c + L-lactate -> 2 Ferrocytochrome C + 2 proton + Pyruvate | cytoplasm | - | 362948.14.peg.1439 or 362948.14.peg.1695 or 362948.14.peg.730 | -
L-Lactate dehydrogenase (ubiquinone) | L-lactate + Ubiquinone-8 -> Pyruvate + Ubiquinol-8 | cytoplasm | 1.1.2.3 | 362948.14.peg.1439 or 362948.14.peg.1695 or 362948.14.peg.730 | -
L-Lactate dehydrogenase (menaquinone) | L-lactate + Menaquinone 8 -> Menaquinol 8 + Pyruvate | cytoplasm | 1.1.2.3 | 362948.14.peg.1439 or 362948.14.peg.1695 or 362948.14.peg.730 | -